Organism: Mycolicibacterium anyangense. Proteins placed by automatic annotation (unreviewed entries).

Member: glutamate--cysteine ligase (EC 6.3.2.2). Genes: egtA (MANY_34920, A0A6N4WBL3)
  L-cysteine + L-glutamate + ATP = gamma-L-glutamyl-L-cysteine + ADP + phosphate + H(+) [RHEA:13285]
Member: L-histidine N(alpha)-methyltransferase (EC 2.1.1.44). Genes: egtD (MANY_34890, A0A6N4WDV7)
  L-histidine + 3 S-adenosyl-L-methionine = hercynine + 3 S-adenosyl-L-homocysteine + 3 H(+) [RHEA:38471]
Member: gamma-glutamyl hercynylcysteine S-oxide synthase (EC 1.14.99.50). Genes: egtB (MANY_34910, A0A6N4WDG7)
  gamma-L-glutamyl-L-cysteine + hercynine + O2 = gamma-L-glutamyl-hercynylcysteine S-oxide + H2O [RHEA:42672]
Member: gamma-glutamyl hercynylcysteine S-oxide hydrolase (EC 3.5.1.118). Genes: egtC (MANY_34900, A0A6N4WCP1)
  gamma-L-glutamyl-hercynylcysteine S-oxide + H2O = S-(hercyn-2-yl)-L-cysteine S-oxide + L-glutamate [RHEA:42684]
Member: hercynylcysteine S-oxide lyase (EC 4.4.1.36). Genes: egtE (MANY_34880, A0A6N4WG15)
  S-(hercyn-2-yl)-L-cysteine S-oxide + AH2 + H(+) = ergothioneine + pyruvate + A + NH4(+) [RHEA:42688]

Pathway: ergothioneine biosynthesis (amino-acid biosynthesis) in Mycolicibacterium anyangense.
